A KEGG organism pathway
Organism: Empedobacter haloabium (Prokaryotes > Bacteria > Betaproteobacteria > unclassified Telluria group)
Genes are placed on KEGG's reference pathway by orthology. The organism may not use every step.

Reaction sequence 1 (genes listed for only part of it)
1) Phenylacetic acid => Phenylacetyl-CoA. ATP + Phenylacetic acid + CoA <=> AMP + Diphosphate + Phenylacetyl-CoA (R02539, EC 6.2.1.30). Catalysed by phenylacetate-CoA ligase: paaK (E7V67_002375).
2) Phenylacetyl-CoA => 2-(1,2-Epoxy-1,2-dihydrophenyl)acetyl-CoA. Phenylacetyl-CoA + Oxygen + NADPH + H+ <=> 2-(1,2-Epoxy-1,2-dihydrophenyl)acetyl-CoA + H2O + NADP+ (R09838, EC 1.14.13.149). Catalysed by ring-1,2-phenylacetyl-CoA epoxidase subunit PaaA: paaA (E7V67_002335); ring-1,2-phenylacetyl-CoA epoxidase subunit PaaB: paaB (E7V67_002340); ring-1,2-phenylacetyl-CoA epoxidase subunit PaaC: paaC (E7V67_002345); ring-1,2-phenylacetyl-CoA epoxidase subunit PaaD: paaD (E7V67_002350); ring-1,2-phenylacetyl-CoA epoxidase subunit PaaE: paaE (E7V67_002355).
3) 2-(1,2-Epoxy-1,2-dihydrophenyl)acetyl-CoA <=> 2-Oxepin-2(3H)-ylideneacetyl-CoA (R09837, EC 5.3.3.18). Catalysed by 2-(1,2-epoxy-1,2-dihydrophenyl)acetyl-CoA isomerase: paaG (E7V67_002360).
4) 2-Oxepin-2(3H)-ylideneacetyl-CoA => 3-Oxo-5,6-dehydrosuberyl-CoA semialdehyde. 2-Oxepin-2(3H)-ylideneacetyl-CoA + H2O <=> 3-Oxo-5,6-dehydrosuberyl-CoA semialdehyde (R09836, EC 3.3.2.12). Catalysed by oxepin-CoA hydrolase / 3-oxo-5,6-dehydrosuberyl-CoA semialdehyde dehydrogenase: paaZ (E7V67_002390).
5) 3-Oxo-5,6-dehydrosuberyl-CoA semialdehyde => 3-Oxo-5,6-dehydrosuberyl-CoA. 3-Oxo-5,6-dehydrosuberyl-CoA semialdehyde + NADP+ + H2O <=> 3-Oxo-5,6-dehydrosuberyl-CoA + NADPH + H+ (R09820, EC 1.2.1.91). Catalysed by oxepin-CoA hydrolase / 3-oxo-5,6-dehydrosuberyl-CoA semialdehyde dehydrogenase: paaZ.
6) 3-Oxo-5,6-dehydrosuberyl-CoA => 5-Carboxy-2-pentenoyl-CoA. 3-Oxo-5,6-dehydrosuberyl-CoA + CoA <=> 5-Carboxy-2-pentenoyl-CoA + Acetyl-CoA (R09839, EC 2.3.1.223). Catalysed by 2-(1,2-epoxy-1,2-dihydrophenyl)acetyl-CoA isomerase: paaG.
7) 5-Carboxy-2-pentenoyl-CoA => (3S)-3-Hydroxyadipyl-CoA. Reaction R06942. No gene is listed for this step.
8) (3S)-3-Hydroxyadipyl-CoA => 3-Oxoadipyl-CoA. Reaction R06941. No gene is listed for this step.
9) 3-Oxoadipyl-CoA => Succinyl-CoA. Reaction R00829. No gene is listed for this step.

Further reactions
* Phenylacetyl-CoA => Phenylacetic acid. Phenylacetyl-CoA + H2O <=> Phenylacetic acid + CoA (R09840, EC 3.1.2.-). Catalysed by acyl-CoA thioesterase: paaI (E7V67_002370).
* Phenylpyruvate <=> L-Phenylalanine. L-Phenylalanine + 2-Oxoglutarate <=> Phenylpyruvate + L-Glutamate (R00694, EC 2.6.1.57, 2.6.1.9). Catalysed by histidinol-phosphate aminotransferase: hisC (E7V67_006395), hisC (E7V67_026295); aromatic-amino-acid transaminase: E7V67_018835.
* D-Phenylalanine => Phenylpyruvate. D-Phenylalanine + H2O + Quinone <=> Phenylpyruvate + Ammonia + Hydroquinone (R01374, EC 1.4.5.1). Catalysed by D-amino-acid dehydrogenase: E7V67_010460, E7V67_020350, E7V67_026565.
* Phenylpyruvate => 2-Hydroxyphenylacetate. Phenylpyruvate + Oxygen <=> 2-Hydroxyphenylacetate + CO2 (R01372, EC 1.13.11.27). Catalysed by 4-hydroxyphenylpyruvate dioxygenase: hppD (E7V67_024855).
* 2-Phenylacetamide => Phenylacetic acid. 2-Phenylacetamide + H2O <=> Phenylacetic acid + Ammonia (R02540, EC 3.5.1.4). Catalysed by amidase: E7V67_017440.

Compounds on the reference map, across all species
Pyruvate; Acetyl-CoA; Succinate; L-Phenylalanine; L-Tyrosine; Acetaldehyde; Succinyl-CoA; Fumarate; Phenylpyruvate; trans-Cinnamate; Benzoyl-CoA; Phenylacetyl-CoA; 2-Hydroxy-2,4-pentadienoate; Phenylacetaldehyde; 4-Hydroxyphenylacetate; 3-(2-Hydroxyphenyl)propanoate; trans-2-Hydroxycinnamate; alpha-Oxo-benzeneacetic acid; 3-Oxoadipyl-CoA; D-Phenylalanine; 2-Phenylacetamide; 2-Hydroxy-3-phenylpropenoate; N-Acetyl-L-phenylalanine; 4-Hydroxy-2-oxopentanoate; 3-(2,3-Dihydroxyphenyl)propanoate; Phenylacetylglutamine; 2-Hydroxy-6-oxonona-2,4-diene-1,9-dioate; Phenethylamine; 3-Hydroxyphenylacetate; Phenylacetylglycine; Phenyllactate; Phenylpropanoate; 2-Hydroxyphenylacetate; Phenylethyl alcohol; 2,6-Dihydroxyphenylacetate; Phenylacetic acid; 3-(3-Hydroxyphenyl)propanoic acid; cis-3-(Carboxy-ethyl)-3,5-cyclo-hexadiene-1,2-diol; trans-3-Hydroxycinnamate; cis-3-(3-Carboxyethenyl)-3,5-cyclohexadiene-1,2-diol; trans-2,3-Dihydroxycinnamate; 2-Hydroxy-6-ketononatrienedioate; 5-Carboxy-2-pentenoyl-CoA; (3S)-3-Hydroxyadipyl-CoA; Phenylglyoxylyl-CoA; 3-Oxo-5,6-dehydrosuberyl-CoA; 3-Oxo-5,6-dehydrosuberyl-CoA semialdehyde; 2-Oxepin-2(3H)-ylideneacetyl-CoA; 2-(1,2-Epoxy-1,2-dihydrophenyl)acetyl-CoA; Polyporic acid

This pathway is Phenylalanine metabolism - Empedobacter haloabium.
KEGG pathway ehb00360
Class: Metabolism > Amino acid metabolism

Related pathways
* Glycolysis / Gluconeogenesis; Citrate cycle (TCA cycle); Tyrosine metabolism; Benzoate degradation; Phenylalanine, tyrosine and tryptophan biosynthesis; Styrene degradation
